L-histidine biosynthesis in Desulfosoma caldarium

Class: Amino-acid biosynthesis. Proteins placed by automatic annotation (unreviewed entries).

Sub-pathway: L-histidine from 5-phospho-alpha-D-ribose 1-diphosphate
Step 1 of 9: ATP phosphoribosyltransferase (EC 2.4.2.17). Genes: hisG (EDC27_0649, A0A3N1VF19)
  1-(5-phospho-beta-D-ribosyl)-ATP + diphosphate = 5-phospho-alpha-D-ribose 1-diphosphate + ATP [RHEA:18473]
Step 3 of 9: phosphoribosyl-AMP cyclohydrolase (EC 3.5.4.19); phosphoribosyl-ATP diphosphatase (EC 3.6.1.31). Genes: hisI (EDC27_0648, A0A3N1VF72)
  1-(5-phospho-beta-D-ribosyl)-5'-AMP + H2O = 1-(5-phospho-beta-D-ribosyl)-5-[(5-phospho-beta-D-ribosylamino)methylideneamino]imidazole-4-carboxamide [RHEA:20049]
  1-(5-phospho-beta-D-ribosyl)-ATP + H2O = 1-(5-phospho-beta-D-ribosyl)-5'-AMP + diphosphate + H(+) [RHEA:22828]
Step 4 of 9: 1-(5-phosphoribosyl)-5-[(5-phosphoribosylamino)methylideneamino]imidazole-4-carboxamide isomerase (EC 5.3.1.16). Genes: hisA (EDC27_0832, A0A3N1VFJ8)
  1-(5-phospho-beta-D-ribosyl)-5-[(5-phospho-beta-D-ribosylamino)methylideneamino]imidazole-4-carboxamide = 5-[(5-phospho-1-deoxy-D-ribulos-1-ylimino)methylamino]-1-(5-phospho-beta-D-ribosyl)imidazole-4-carboxamide [RHEA:15469]
Step 5 of 9: imidazole glycerol-phosphate synthase (EC 4.3.2.10); glutaminase (EC 3.5.1.2). Genes: hisH (EDC27_2408, A0A3N1UTF5)
  5-[(5-phospho-1-deoxy-D-ribulos-1-ylimino)methylamino]-1-(5-phospho-beta-D-ribosyl)imidazole-4-carboxamide + L-glutamine = D-erythro-1-(imidazol-4-yl)glycerol 3-phosphate + 5-amino-1-(5-phospho-beta-D-ribosyl)imidazole-4-carboxamide + L-glutamate + H(+) [RHEA:24793]
  L-glutamine + H2O = L-glutamate + NH4(+) [RHEA:15889]
Step 6 of 9: imidazoleglycerol-phosphate dehydratase (EC 4.2.1.19). Genes: hisB (EDC27_0200, A0A3N1VPJ7)
  D-erythro-1-(imidazol-4-yl)glycerol 3-phosphate = 3-(imidazol-4-yl)-2-oxopropyl phosphate + H2O [RHEA:11040]
Step 7 of 9: histidinol-phosphate transaminase (EC 2.6.1.9). Genes: hisC (EDC27_2379, A0A3N1UIL4)
  L-histidinol phosphate + 2-oxoglutarate = 3-(imidazol-4-yl)-2-oxopropyl phosphate + L-glutamate [RHEA:23744]
Step 9 of 9: histidinol dehydrogenase (EC 1.1.1.23). Genes: hisD (EDC27_1904, A0A3N1UY60)
  L-histidinol + 2 NAD(+) + H2O = L-histidine + 2 NADH + 3 H(+) [RHEA:20641]
